UDP-N-acetyl-alpha-D-glucosamine biosynthesis in Altericroceibacterium endophyticum

Class: Nucleotide-sugar biosynthesis. Proteins placed by automatic annotation (unreviewed entries).

Sub-pathway: UDP-N-acetyl-alpha-D-glucosamine from N-acetyl-alpha-D-glucosamine 1-phosphate
Step 1 of 1: UDP-N-acetylglucosamine diphosphorylase (EC 2.7.7.23); glucosamine-1-phosphate N-acetyltransferase (EC 2.3.1.157). Genes: glmU (GRI91_13460, A0A6I4T7V0)
  N-acetyl-alpha-D-glucosamine 1-phosphate + UTP + H(+) = UDP-N-acetyl-alpha-D-glucosamine + diphosphate [RHEA:13509]
  alpha-D-glucosamine 1-phosphate + acetyl-CoA = N-acetyl-alpha-D-glucosamine 1-phosphate + CoA + H(+) [RHEA:13725]
